MapMan bin: Nutrient uptake > metal homeostasis > copper
Species: Cardamine hirsuta
Database: MapMan bin assignment (PLAZA 5.0)
Identifier: 25.4.3
Parent bin: Nutrient uptake > metal homeostasis
Child terms with annotated genes: Nutrient uptake > metal homeostasis > copper > regulation (9); Nutrient uptake > metal homeostasis > copper > uptake transport (8)

Nutrient uptake > metal homeostasis > copper > regulation (9):
- CARHR167120
- CARHR136330
- CARHR218920
- CARHR064500
- CARHR167130
- CARHR218910
- CARHR194170
- CARHR045130
- CARHR209120

Nutrient uptake > metal homeostasis > copper > uptake transport (8):
CARHR085120, CARHR132470, CARHR155490, CARHR166400, CARHR192160, CARHR208620, CARHR285580, CARHR285590
